# Amino acid metabolism > biosynthesis > aspartate family > aspartate-derived amino acids > isoleucine > acetolactate synthase complex > regulatory subunit

Organism: Oryza alta
Source: MapMan bin assignment (PLAZA 5.0)

Genes assigned to this bin (5):
GWHGAZTO071024 GWHGAZTO019451 GWHGAZTO063278 GWHGAZTO071023 GWHGAZTO011174

Identifier: 4.1.2.2.8.3.2
Parent bin: Amino acid metabolism > biosynthesis > aspartate family > aspartate-derived amino acids > isoleucine > acetolactate synthase complex
